A KEGG organism pathway
Organism: Candidatus Profftia tarda (Prokaryotes > Bacteria > Enterobacteria > Profftia)
The steps and any description are KEGG's general ones. This genome's genes are matched to them by orthology.
Only part of this genome's gene assignments is listed here.

Reactions:
* Sulfate => Adenylyl sulfate. ATP + Sulfate <=> Diphosphate + Adenylyl sulfate (R00529, EC 2.7.7.4). Catalysed by sulfate adenylyltransferase subunit 1: cysN (PROFFT_A_04200); sulfate adenylyltransferase subunit 2: cysD (PROFFT_A_04210).

This pathway is Monobactam biosynthesis - Candidatus Profftia tarda.
KEGG pathway ptf00261
Class: Metabolism > Biosynthesis of other secondary metabolites
